Thiamine diphosphate biosynthesis in Nocardioides eburneiflavus

Class: Cofactor biosynthesis. Proteins placed by automatic annotation (unreviewed entries).

Sub-pathway: thiamine phosphate from 4-amino-2-methyl-5-diphosphomethylpyrimidine and 4-methyl-5-(2-phosphoethyl)-thiazole
Step 1 of 1: thiamine phosphate synthase (EC 2.5.1.3). Genes: thiE (EXE59_02050, A0A4Z1CIX8)
  2-(2-carboxy-4-methylthiazol-5-yl)ethyl phosphate + 4-amino-2-methyl-5-(diphosphooxymethyl)pyrimidine + 2 H(+) = thiamine phosphate + CO2 + diphosphate [RHEA:47848]
  4-methyl-5-(2-phosphooxyethyl)-thiazole + 4-amino-2-methyl-5-(diphosphooxymethyl)pyrimidine + H(+) = thiamine phosphate + diphosphate [RHEA:22328]
  2-[(2R,5Z)-2-carboxy-4-methylthiazol-5(2H)-ylidene]ethyl phosphate + 4-amino-2-methyl-5-(diphosphooxymethyl)pyrimidine + 2 H(+) = thiamine phosphate + CO2 + diphosphate [RHEA:47844]

Sub-pathway: thiamine diphosphate from thiamine phosphate
Step 1 of 1: thiamine-phosphate kinase (EC 2.7.4.16). Genes: thiL (EXE59_21885, A0A4Z1CLP4)
  thiamine phosphate + ATP = thiamine diphosphate + ADP [RHEA:15913]

Not placed at a step:
Member: phosphomethylpyrimidine synthase (EC 4.1.99.17). Genes: thiC (EXE59_02075, A0A4Z1BYT2)
  5-amino-1-(5-phospho-beta-D-ribosyl)imidazole + S-adenosyl-L-methionine = 4-amino-2-methyl-5-(phosphooxymethyl)pyrimidine + CO + 5'-deoxyadenosine + formate + L-methionine + 3 H(+) [RHEA:24840]
Member: thiazole synthase (EC 2.8.1.10). Genes: thiG (EXE59_02065, A0A4Z1C296)
  [ThiS sulfur-carrier protein]-C-terminal-Gly-aminoethanethioate + 2-iminoacetate + 1-deoxy-D-xylulose 5-phosphate = [ThiS sulfur-carrier protein]-C-terminal Gly-Gly + 2-[(2R,5Z)-2-carboxy-4-methylthiazol-5(2H)-ylidene]ethyl phosphate + 2 H2O + H(+) [RHEA:26297]
